Amino Acid Metabolism in Methylocaldum szegediense O 12
Subsystem of EMBL GEMs Methylocaldum szegediense O 12, a genome-scale metabolic model of Methylocaldum szegediense O 12. It holds 4 reactions and 5 genes.
The model file names no subsystems; reactions are grouped by the subsystem or pathway that their identifiers have in BiGG, VMH, KEGG or MetaCyc, so a group may be only a fragment of its pathway.

1. L-alanine dehydrogenase (ALAD_L), EC 1.4.1.1
   L-Alanine + H2O + Nicotinamide adenine dinucleotide → H+ + Nicotinamide adenine dinucleotide - reduced + Ammonium + Pyruvate  (cytosol)
   Genes: WP_026609207.1

2. PUTA3, EC 1.2.1.88
   L-Glutamate 5-semialdehyde + H2O + Nicotinamide adenine dinucleotide → L-Glutamate + 2 H+ + Nicotinamide adenine dinucleotide - reduced  (cytosol)
   Genes: WP_026608812.1

3. Ornithine transacetylase (ORNTAC), EC 2.3.1.35
   N2-Acetyl-L-ornithine + L-Glutamate ⇌ N-Acetyl-L-glutamate + Ornithine  (cytosol)
   Genes: WP_026609653.1 or WP_084162369.1

4. Phosphoserine:homoserine phosphotransferase (STPT1)
   L-Homoserine + O-Phospho-L-serine → O-Phospho-L-homoserine + L-Serine  (cytosol)
   Genes: WP_026610240.1